Trehalose biosynthesis in Sulfuritalea hydrogenivorans sk43H

Class: Glycan biosynthesis. Proteins placed by automatic annotation (unreviewed entries).

Member: trehalose-phosphatase (EC 3.1.3.12). Genes: SUTH_02055 (W0SFQ7)
  alpha,alpha-trehalose 6-phosphate + H2O = alpha,alpha-trehalose + phosphate [RHEA:23420]
